Nicotinate and nicotinamide metabolism - Citrifermentans bemidjiense
KEGG pathway gbm00760
Organism: Citrifermentans bemidjiense (Prokaryotes > Bacteria > Thermodesulfobacteriota > Citrifermentans)
The steps and any description are KEGG's general ones. This genome's genes are matched to them by orthology.
Class: Metabolism > Metabolism of cofactors and vitamins

NAD biosynthesis, aspartate => quinolinate => NAD (module M00115, complete in this genome)
(1) L-Aspartate => Iminoaspartate. L-Aspartate + Oxygen <=> Iminoaspartate + Hydrogen peroxide (R00481, EC 1.4.3.16). Catalysed by L-aspartate oxidase: nadB (Gbem_1874).
(2) Iminoaspartate => Quinolinate. Quinolinate + 2 H2O + Orthophosphate <=> Iminoaspartate + Glycerone phosphate (R04292, EC 2.5.1.72). Catalysed by quinolinate synthase: nadA (Gbem_3519).
(3) Quinolinate => Nicotinate D-ribonucleotide. Nicotinate D-ribonucleotide + Diphosphate + CO2 <=> Quinolinate + 5-Phospho-alpha-D-ribose 1-diphosphate (R03348, EC 2.4.2.19). Catalysed by nicotinate-nucleotide pyrophosphorylase (carboxylating): nadC (Gbem_2321).
(4) Nicotinate D-ribonucleotide <=> Deamino-NAD+. ATP + Nicotinate D-ribonucleotide <=> Diphosphate + Deamino-NAD+ (R03005, EC 2.7.7.18). Catalysed by nicotinate-nucleotide adenylyltransferase: nadD (Gbem_3777).
(5) Deamino-NAD+ => NAD+. ATP + Deamino-NAD+ + Ammonia <=> AMP + Diphosphate + NAD+ (R00189, EC 6.3.1.5). Catalysed by NAD+ synthase: nadE-2 (Gbem_1083), nadE-1 (Gbem_3421).

Further reactions
* Succinate semialdehyde => Succinate. Succinate semialdehyde + NAD+ + H2O <=> Succinate + NADH + H+ (R00713, EC 1.2.1.16). Catalysed by succinate-semialdehyde dehydrogenase / glutarate-semialdehyde dehydrogenase: gabD (Gbem_1292).
* Succinate semialdehyde => Succinate. Succinate semialdehyde + NADP+ + H2O <=> Succinate + NADPH + H+ (R00714, EC 1.2.1.16, 1.2.1.79). Catalysed by succinate-semialdehyde dehydrogenase / glutarate-semialdehyde dehydrogenase: gabD.
* Nicotinate D-ribonucleotide <=> Nicotinate. Nicotinate D-ribonucleotide + Diphosphate + ADP + Orthophosphate <=> Nicotinate + 5-Phospho-alpha-D-ribose 1-diphosphate + ATP + H2O + H+ (R01724, EC 6.3.4.21). Catalysed by nicotinate phosphoribosyltransferase: Gbem_1964.
* Nicotinate D-ribonucleotide => Nicotinate D-ribonucleoside. Nicotinate D-ribonucleotide + H2O <=> Nicotinate D-ribonucleoside + Orthophosphate (R03346, EC 3.1.3.5). Catalysed by 5'/3'-nucleotidase: surE (Gbem_2685).
* Deamino-NAD+ => Nicotinate D-ribonucleotide. Deamino-NAD+ + H2O <=> AMP + Nicotinate D-ribonucleotide (R03004, EC 3.6.1.22, 3.6.1.9). Catalysed by NAD+ diphosphatase: nudC (Gbem_2470); nucleoside triphosphate diphosphatase: mazG (Gbem_3337).
* Nicotinamide => Nicotinate. Nicotinamide + H2O <=> Nicotinate + Ammonia (R01268, EC 3.5.1.19). Catalysed by nicotinamidase/pyrazinamidase: Gbem_1963.
* NAD+ => Nicotinamide D-ribonucleotide. NAD+ + H2O <=> AMP + Nicotinamide D-ribonucleotide (R00103, EC 3.6.1.22, 3.6.1.9). Catalysed by NAD+ diphosphatase: nudC; nucleoside triphosphate diphosphatase: mazG.
* Nicotinamide D-ribonucleotide <=> NAD+. ATP + Nicotinamide D-ribonucleotide <=> Diphosphate + NAD+ (R00137, EC 2.7.7.18). Catalysed by nicotinate-nucleotide adenylyltransferase: nadD.
* NAD+ => NADP+. ATP + NAD+ <=> ADP + NADP+ (R00104, EC 2.7.1.23). Catalysed by NAD+ kinase: ppnK (Gbem_2445).
* Nicotinamide D-ribonucleotide => Nicotinamide-beta-riboside. Nicotinamide D-ribonucleotide + H2O <=> Nicotinamide-beta-riboside + Orthophosphate (R02323, EC 3.1.3.5). Catalysed by 5'/3'-nucleotidase: surE.

Modules complete in this genome
* NAD biosynthesis, aspartate => quinolinate => NAD (M00115)
